Organism: Streptomyces violaceusniger Tu 4113. Proteins placed by automatic annotation (unreviewed entries).

Sub-pathway: menaquinol from 1,4-dihydroxy-2-naphthoate
Step 2 of 2: demethylmenaquinone methyltransferase (EC 2.1.1.163). Genes: menG (Strvi_0766, G2PA29)
  a 2-demethylmenaquinol + S-adenosyl-L-methionine = a menaquinol + S-adenosyl-L-homocysteine + H(+) [RHEA:42640]

Not placed at a step:
Member: futalosine hydrolase (EC 3.2.2.26). Genes: mqnB (Strvi_8732, G2P9E2)
  futalosine + H2O = dehypoxanthine futalosine + hypoxanthine [RHEA:25904]
Member: aminodeoxyfutalosine synthase (EC 2.5.1.120). Genes: mqnE (Strvi_0750, G2P064)
  3-[(1-carboxyvinyl)-oxy]benzoate + S-adenosyl-L-methionine + H2O = 6-amino-6-deoxyfutalosine + hydrogencarbonate + L-methionine + H(+) [RHEA:33075]
Member: cyclic dehypoxanthinyl futalosine synthase (EC 1.21.98.1). Genes: mqnC (Strvi_0764, G2PA27)
  dehypoxanthine futalosine + S-adenosyl-L-methionine = cyclic dehypoxanthinylfutalosinate + 5'-deoxyadenosine + L-methionine + H(+) [RHEA:33083]
Member: 5,8-dihydroxy-2-naphthoate synthase (EC 4.1.99.29). Genes: mqnD (Strvi_8733, G2P9E3)
  cyclic dehypoxanthinylfutalosinate = 1,4-dihydroxy-6-naphthoate + dihydroxyacetone [RHEA:33087]
Member: chorismate dehydratase (EC 4.2.1.151). Genes: mqnA (Strvi_0762, G2PA25)
  chorismate = 3-[(1-carboxyvinyl)-oxy]benzoate + H2O [RHEA:40051]

Pathway: menaquinone biosynthesis (quinol/quinone metabolism) in Streptomyces violaceusniger Tu 4113.
